EMBL GEMs Cellulomonas marina CGMCC 4 6945: Pentose phosphate pathway
Organism: Cellulomonas marina CGMCC 4 6945
10 reactions and 12 genes.
The model file names no subsystems; reactions are grouped by the subsystem or pathway that their identifiers have in BiGG, VMH, KEGG or MetaCyc, so a group may be only a fragment of its pathway.

reaction | equation | compartment | EC | gene rule | PMID
2-dehydro-3-deoxy-phosphogluconate aldolase | 2-Dehydro-3-deoxy-D-gluconate 6-phosphate -> Glyceraldehyde 3-phosphate + Pyruvate | cytosol | 4.1.2.55 | WP_090032269.1 | -
Transaldolase | Glyceraldehyde 3-phosphate + Sedoheptulose 7-phosphate <-> D-Erythrose 4-phosphate + D-Fructose 6-phosphate | cytosol | 2.2.1.2 | WP_090033925.1 | -
Transketolase | D-Erythrose 4-phosphate + D-Xylulose 5-phosphate <-> D-Fructose 6-phosphate + Glyceraldehyde 3-phosphate | cytosol | 2.2.1.1 | WP_090033923.1 | -
Transketolase | Alpha-D-Ribose 5-phosphate + D-Xylulose 5-phosphate <-> Glyceraldehyde 3-phosphate + Sedoheptulose 7-phosphate | cytosol | 2.2.1.1 | WP_090033923.1 | -
Beta-D-Glucose-6-phosphate NADP+ 1-oxoreductase | Nicotinamide adenine dinucleotide phosphate + Beta D glucose 6 phosphate -> 6-phospho-D-glucono-1,5-lactone + H+ + Nicotinamide adenine dinucleotide phosphate - reduced | cytosol | 1.1.1.49 | WP_090030917.1 | -
Glucose 6-phosphate dehydrogenase | D-Glucose 6-phosphate + Nicotinamide adenine dinucleotide phosphate <-> 6-phospho-D-glucono-1,5-lactone + H+ + Nicotinamide adenine dinucleotide phosphate - reduced | cytosol | 1.1.1.49 | WP_090030917.1 or WP_090033508.1 or WP_090033926.1 | -
6-phosphogluconolactonase | 6-phospho-D-glucono-1,5-lactone + H2O -> 6-Phospho-D-gluconate + H+ | cytosol | 3.1.1.31 | WP_090033927.1 | -
Phosphogluconate dehydrogenase | 6-Phospho-D-gluconate + Nicotinamide adenine dinucleotide phosphate -> CO2 + Nicotinamide adenine dinucleotide phosphate - reduced + D-Ribulose 5-phosphate | cytosol | 1.1.1.44 | WP_090029853.1 or WP_090034256.1 | -
Ribulose 5-phosphate 3-epimerase | D-Ribulose 5-phosphate <-> D-Xylulose 5-phosphate | cytosol | 5.1.3.1 | WP_090030912.1 | -
Ribose-5-phosphate isomerase | Alpha-D-Ribose 5-phosphate <-> D-Ribulose 5-phosphate | cytosol | 5.3.1.6 | WP_090029976.1 or WP_090030057.1 | -

Genes: WP_090032269.1, WP_090030917.1, WP_090033508.1, WP_090033926.1, WP_090029853.1, WP_090034256.1, WP_090033927.1, WP_090030912.1, WP_090029976.1, WP_090030057.1, WP_090033925.1, WP_090033923.1